# Parkinson disease - Manis javanica (Malayan pangolin)
KEGG pathway mjv05012
Organism: Manis javanica (Malayan pangolin) (Eukaryotes > Animals > Mammals > Pholidota)
Projected from a reference pathway through KEGG orthologs, so not all of it need apply to this organism.
Class: Human Diseases > Neurodegenerative disease

Parkinson disease (PD) is a progressive neurodegenerative movement disorder that results primarily from the death of dopaminergic (DA) neurons in the substantia nigra pars compacta (SNc). Both environmental factors and mutations in familial PD-linked genes such as SNCA, Parkin, DJ-1, PINK1 and LRRK2 are associated with PD pathogenesis. These pathogenic mutations and environmental factors are known to cause disease due to oxidative stress, intracellular Ca2+ homeostasis impairment, mitochondrial dysfunctions and altered protein handling compromising key roles of DA neuronal function and survival. The demise of DA neurons located in the SNc leads to a drop in the dopaminergic input to the striatum, which is hypothesized to impede movement by inducing hypo and hyper activity in striatal spiny projection neurons (SPNs) of the direct (dSPNs) and indirect (iSPNs) pathways in the basal ganglia, respectively.

## Interactions and regulation (reference wiring, genes placed by orthology)
* Key: -> activation, -| inhibition, => induced expression, =| repressed expression, --- binding, -+- dissociation, ..> indirect effect, -/- lost interaction, ... state change.
* UBA1/UBA7 --- UBA52 group (UBA52, RPS27A, UBB, UBC)
* UBE2L3 --- UBA52 group
* UBA52 group --- UBA52 group
* SNCA -| the complex of PSMA6 group (PSMA6, PSMA2, PSMA4, PSMA7, PSMA8, PSMA5, PSMA1, PSMA3, PSMB6, PSMB7, PSMB3, PSMB2, PSMB5, PSMB1, PSMB4, 108402700 [PSMA1], 108392250 [PSMB3]) + PSMC2 group (PSMC2, PSMC1, PSMC4, PSMC6, PSMC3, PSMC5, PSMD2, PSMD1, PSMD3, PSMD9, PSMD12, PSMD11, PSMD6, PSMD7, PSMD13, PSMD4, PSMD14, PSMD8, ADRM1, SEM1)
* SNCA -| HSPA5
* HSPA5 -| ATF6; ERN1; EIF2AK3
* ATF6 => DDIT3
* EIF2AK3 -> EIF2S1
* EIF2S1 -> ATF4
* ATF4 => DDIT3
* ERN1 -> XBP1
* Adenosine -> ADORA2A
* ADORA2A -> GNAL group (GNAL, 108406177 [GNAS], 108406179 [GNAS], 118970338 [GNAS])
* GNAL group -> ADCY5
* ADCY5 -> 3',5'-Cyclic AMP
* 3',5'-Cyclic AMP -> PRKACB
* Calcium cation -> CALML6 group (CALML6, CALM1, CALM2, CALM3, CALML4, 108383704 [CALM], 140847875 [CALM], 140847877 [CALM])
* CALML6 group -> CAMK2A group (CAMK2A, CAMK2B, CAMK2G, CAMK2D)
* CAMK2A group -> MAPT (phosphorylation)
* PLCG1 -> D-myo-Inositol 1,4,5-trisphosphate; Diacylglycerol
* D-myo-Inositol 1,4,5-trisphosphate -> ITPR1/ITPR2/ITPR3
* ITPR1/ITPR2/ITPR3 -> Calcium cation
* SNCA -/- TH
* Dopamine -/- DRD2; DRD1
* DRD2 -/- GNAI1/GNAI3/GNAI2
* GNAI1/GNAI3/GNAI2 -/- ADCY5
* DRD1 -/- GNAL group
* GNAL group -/- ADCY5
* ADCY5 -/- 3',5'-Cyclic AMP
* 3',5'-Cyclic AMP -/- PRKACB
* SNCA -| SLC18A2/SLC18A1
* Rotenone -| ND1 group (ND1, ND2, ND3, ND4, ND4L, ND5, ND6, NDUFV1, NDUFV2, NDUFV3, NDUFA1, NDUFA2, NDUFA3, COXFA4L2, COXFA4, NDUFA5, NDUFA6, NDUFA7, NDUFA8, NDUFA9, NDUFA10, NDUFAB1, NDUFA11, NDUFA12, NDUFA13, NDUFB1, NDUFB2, NDUFB3, NDUFB4, NDUFB5, NDUFB6, NDUFB7, NDUFB8, NDUFB9, NDUFB10, NDUFB11, NDUFS1, NDUFS2, NDUFS3, NDUFS4, NDUFS5, NDUFS6, NDUFS7, NDUFS8, NDUFC1, NDUFC2)
* Manganese -| SDHA group (SDHA, SDHB, SDHC, SDHD)
* 1-Methyl-4-phenylpyridinium -| ND1 group
* PINK1 -| ND1 group
* SNCA -| ND1 group
* Calcium cation -> VDAC1 group (VDAC1, SLC25A5, SLC25A6, SLC25A31, SLC25A4, PPIF, VDAC2, VDAC3, 118968497 [VDAC3])
* VDAC1 group -> CYCS/108393483 [CYC]
* CYCS/108393483 [CYC] -> CASP9
* CASP9 -> CASP3
* TRAP1 -| CYCS/108393483 [CYC]
* PINK1 -/- HTRA2
* HTRA2 -| CYCS/108393483 [CYC]
* APAF1 -> CASP9
* Maneb -| UQCRFS1 group (UQCRFS1, CYTB, CYC1, UQCRC1, UQCRC2, UQCRH, UQCRB, UQCRQ, UQCR10, UQCR11, 108388550 [UQCRFS1])
* PARK7 -/- BCL2L1
* BCL2L1 -/- BAX/118969429 [BAX]
* BAX/118969429 [BAX] -> CYCS/108393483 [CYC]
* SNCA -| KIF5C group (KIF5C, KIF5B, KIF5A, KLC3, KLC2, KLC4, KLC1)
* TUBA4B group (TUBA4B, TUBA4A, TUBA8, TUBAL3, 108383375 [TUBA], 108383873 [TUBA], 108389250 [TUBA], 108393012 [TUBA], 108393018 [TUBA], 140846613 [TUBA], 140848090 [TUBA]) --- TUBB2A group (TUBB2A, TUBB4B, TUBB6, TUBB3, TUBB1, TUBB4A, TUBB, 118973962 [TUBB], 140846692 [TUBB], 140846824 [TUBB])
* Reactive oxygen species -| KEAP1; TXN/TXN2
* TXN/TXN2 -| the complex of DAXX + MAP3K5
* the complex of DAXX + MAP3K5 -> MAPK8/MAPK10/MAPK9
* KEAP1 -| NFE2L2
* NFE2L2 => TXN/TXN2
* DAXX -/- PARK7; TP53/118974052 [TP53]
* PARK7 -/- the complex of DAXX + MAP3K5; NFE2L2; TP53/118974052 [TP53]
* TP53/118974052 [TP53] => DUSP1

## Genes
* SDHA (108399099): succinate dehydrogenase [ubiquinone] flavoprotein subunit, mitochondrial isoform X1 [K00234; EC 1.3.5.1]
* SDHB (108393901): succinate dehydrogenase [ubiquinone] iron-sulfur subunit, mitochondrial isoform X1 [K00235; EC 1.3.5.1]
* SDHC (108408255): succinate dehydrogenase cytochrome b560 subunit, mitochondrial isoform X1 [K00236]
* SDHD (108401545): succinate dehydrogenase [ubiquinone] cytochrome b small subunit, mitochondrial isoform X1 [K00237]
* MAOA (108383239): amine oxidase [flavin-containing] A isoform X1 [K00274; EC 1.4.3.4]
* MAOB (108400916): amine oxidase [flavin-containing] B isoform X1 [K00274; EC 1.4.3.4]
* 108388550: cytochrome b-c1 complex subunit Rieske, mitochondrial [K00411; EC 7.1.1.8]
* UQCRFS1 (118966876): cytochrome b-c1 complex subunit Rieske, mitochondrial [K00411; EC 7.1.1.8]
* CYTB (24019681): cytochrome b [K00412]
* CYC1 (108403707): ubiquinol-cytochrome c reductase cytochrome c1 subunit [K00413]
* UQCRC1 (108409257): ubiquinol-cytochrome c reductase core subunit 1 [K00414]
* UQCRC2 (108385361): ubiquinol-cytochrome c reductase core subunit 2 [K00415]
* UQCRH (108390587): ubiquinol-cytochrome c reductase subunit 6 [K00416]
* UQCRB (108395515): ubiquinol-cytochrome c reductase subunit 7 [K00417]
* UQCRQ (108392351): ubiquinol-cytochrome c reductase subunit 8 [K00418]
* UQCR10 (108407829): ubiquinol-cytochrome c reductase subunit 9 [K00419]
* UQCR11 (108392068): ubiquinol-cytochrome c reductase subunit 10 [K00420]
* TH (108402611): tyrosine 3-monooxygenase [K00501; EC 1.14.16.2]
* PLCG1 (108407248): 1-phosphatidylinositol 4,5-bisphosphate phosphodiesterase gamma-1 isoform X3 [K01116; EC 3.1.4.11]
* APAF1 (108406748): apoptotic protease-activating factor 1 isoform X1 [K02084]
* ATP8 (24019673): ATP synthase F0 subunit 8 [K02125]
* ATP6 (24019674): ATP synthase F0 subunit 6 [K02126]
* ATP5PB (108392189): F-type H+-transporting ATPase subunit b [K02127]
* ATP5MC3 (108386419): F-type H+-transporting ATPase subunit c [K02128]
* ATP5MC1 (108391071): F-type H+-transporting ATPase subunit c [K02128]
* ATP5MC2 (108408535): F-type H+-transporting ATPase subunit c [K02128]
* ATP5PF (108393453): F-type H+-transporting ATPase subunit 6 [K02131]
* ATP5F1A (108394965): F-type H+-transporting ATPase subunit alpha [K02132]
* ATP5F1B (108392008): ATP synthase subunit beta, mitochondrial [K02133; EC 7.1.2.2]
* ATP5F1D (108399436): F-type H+-transporting ATPase subunit delta [K02134]
* ATP5F1E (108406184): F-type H+-transporting ATPase subunit epsilon [K02135]
* ATP5F1C (108408842): F-type H+-transporting ATPase subunit gamma [K02136]
* ATP5PO (108409937): F-type H+-transporting ATPase subunit O [K02137]
* ATP5PD (108387811): F-type H+-transporting ATPase subunit d [K02138]
* BAX (108400315): apoptosis regulator BAX isoform X2 [K02159]
* 118969429: apoptosis regulator BAX [K02159]
* 108383704: calmodulin-A-like [K02183]
* CALML6 (108386142): LOW QUALITY PROTEIN: calmodulin-like protein 6 [K02183]
* CALM1 (108389026): calmodulin-1 [K02183]
* CALM2 (108391461): calmodulin-2 [K02183]
* CALM3 (108406136): calmodulin-3 [K02183]
* CALML4 (108406654): calmodulin-like protein 4 isoform X1 [K02183]
* 140847875: calmodulin [K02183]
* 140847877: calmodulin [K02183]
* CASP3 (108389793): caspase-3 [K02187; EC 3.4.22.56]
* COX1 (24019671): cytochrome c oxidase subunit I [K02256; EC 7.1.1.9]
* COX2 (24019672): cytochrome c oxidase subunit II [K02261]
* COX3 (24019675): cytochrome c oxidase subunit III [K02262]
* COX4I1 (108385794): cytochrome c oxidase subunit 4 [K02263]
* COX4I2 (108387521): cytochrome c oxidase subunit 4 [K02263]
* COX5A (108391365): cytochrome c oxidase subunit 5a [K02264]
* COX5B (108401076): cytochrome c oxidase subunit 5b [K02265]
* COX6A1 (108397683): cytochrome c oxidase subunit 6a [K02266]
* COX6A2 (108403648): cytochrome c oxidase subunit 6a [K02266]
* COX6B1 (108401532): cytochrome c oxidase subunit 6b [K02267]
* COX6C (108383998): cytochrome c oxidase subunit 6c [K02268]
* COX7A2 (108392277): cytochrome c oxidase subunit 7a [K02270]
* COX7A1 (108396954): cytochrome c oxidase subunit 7a [K02270]
* COX7A2L (108397556): cytochrome c oxidase subunit 7a [K02270]
* COX7B2 (108384221): cytochrome c oxidase subunit 7b [K02271]
* COX7B (108396709): cytochrome c oxidase subunit 7b [K02271]
* COX7C (108409451): cytochrome c oxidase subunit 7c [K02272]
* 118968529: cytochrome c oxidase subunit 7C, mitochondrial-like [K02272]
* COX8A (108385868): cytochrome c oxidase subunit 8 [K02273]
* DAXX (108396152): death domain-associated protein 6 [K02308]
* PSMA1 (108393786): proteasome subunit alpha type-1 [K02725; EC 3.4.25.1]
* 108402700: LOW QUALITY PROTEIN: proteasome subunit alpha type-1-like [K02725; EC 3.4.25.1]
* PSMA2 (108398591): proteasome subunit alpha type-2 [K02726; EC 3.4.25.1]
* PSMA3 (108410274): proteasome subunit alpha type-3 isoform X1 [K02727; EC 3.4.25.1]
* PSMA4 (108387241): proteasome subunit alpha type-4 isoform X1 [K02728; EC 3.4.25.1]
* PSMA5 (108400475): proteasome subunit alpha type-5 [K02729; EC 3.4.25.1]
* PSMA6 (108402528): proteasome subunit alpha type-6 isoform X1 [K02730; EC 3.4.25.1]
* PSMA7 (108384034): proteasome subunit alpha type-7 [K02731; EC 3.4.25.1]
* PSMA8 (108394365): proteasome subunit alpha-type 8 isoform X1 [K02731; EC 3.4.25.1]
* PSMB1 (108402563): proteasome subunit beta type-1 [K02732; EC 3.4.25.1]
* PSMB2 (108395826): proteasome subunit beta type-2 [K02734; EC 3.4.25.1]
* PSMB3 (108386719): proteasome subunit beta type-3 isoform X1 [K02735; EC 3.4.25.1]
* 108392250: proteasome subunit beta type-3-like [K02735; EC 3.4.25.1]
* PSMB4 (108406304): proteasome subunit beta type-4 [K02736; EC 3.4.25.1]
* PSMB5 (108400033): proteasome subunit beta type-5 [K02737; EC 3.4.25.1]
* PSMB6 (108403332): proteasome subunit beta type-6 [K02738; EC 3.4.25.1]
* PSMB7 (108400661): proteasome subunit beta type-7 [K02739; EC 3.4.25.1]
* UBA52 (108406016): ubiquitin-ribosomal protein eL40 fusion protein [K02927]
* RPS27A (108393689): ubiquitin-ribosomal protein eS31 fusion protein [K02977]
* PSMD2 (108395268): 26S proteasome regulatory subunit N1 [K03028]
* PSMD4 (108403624): 26S proteasome regulatory subunit N10 [K03029]
* PSMD14 (108399181): 26S proteasome non-ATPase regulatory subunit 14 [K03030]
* PSMD8 (108388256): 26S proteasome regulatory subunit N12 [K03031]
* PSMD1 (108409284): 26S proteasome regulatory subunit N2 [K03032]
* PSMD3 (108385159): 26S proteasome regulatory subunit N3 [K03033]
* PSMD12 (108392493): 26S proteasome regulatory subunit N5 [K03035]
* PSMD11 (108394707): 26S proteasome regulatory subunit N6 [K03036]
* PSMD6 (108386567): 26S proteasome regulatory subunit N7 [K03037]
* PSMD7 (108403089): 26S proteasome regulatory subunit N8 [K03038]
* PSMD13 (108384847): 26S proteasome regulatory subunit N9 [K03039]
* PSMC2 (108407458): 26S proteasome regulatory subunit T1 [K03061]
* PSMC1 (108404313): 26S proteasome regulatory subunit 4 [K03062]
* PSMC4 (108402644): 26S proteasome regulatory subunit T3 [K03063]
* PSMC6 (108388404): 26S proteasome regulatory subunit T4 [K03064]
* PSMC3 (108383736): 26S proteasome regulatory subunit T5 [K03065]
* PSMC5 (108403034): 26S proteasome regulatory subunit T6 [K03066]
* UBA1 (108398834): ubiquitin-like modifier-activating enzyme 1 isoform X1 [K03178; EC 6.2.1.45]
* EIF2S1 (108401155): eukaryotic translation initiation factor 2 subunit 1 [K03237]
* TXN (108391717): thioredoxin [K03671]
* TXN2 (108397755): thioredoxin, mitochondrial [K03671]
* ND1 (24019682): NADH dehydrogenase subunit 1 [K03878; EC 7.1.1.2]
* ND2 (24019670): NADH dehydrogenase subunit 2 [K03879; EC 7.1.1.2]
* ND3 (24019676): NADH dehydrogenase subunit 3 [K03880; EC 7.1.1.2]
* ND4 (24019678): NADH dehydrogenase subunit 4 [K03881; EC 7.1.1.2]
* ND4L (24019677): NADH dehydrogenase subunit 4L [K03882; EC 7.1.1.2]
* ND5 (24019679): NADH dehydrogenase subunit 5 [K03883; EC 7.1.1.2]
* ND6 (24019680): NADH dehydrogenase subunit 6 [K03884; EC 7.1.1.2]
* NDUFS1 (108402447): NADH-ubiquinone oxidoreductase 75 kDa subunit, mitochondrial [K03934; EC 7.1.1.2]
* NDUFS2 (108408256): NADH dehydrogenase [ubiquinone] iron-sulfur protein 2, mitochondrial isoform X1 [K03935; EC 7.1.1.2]
* NDUFS3 (108404099): NADH dehydrogenase [ubiquinone] iron-sulfur protein 3, mitochondrial [K03936; EC 7.1.1.2]
* NDUFS4 (108394686): NADH dehydrogenase (ubiquinone) Fe-S protein 4 [K03937]
* NDUFS5 (108406936): NADH dehydrogenase (ubiquinone) Fe-S protein 5 [K03938]
* NDUFS6 (108407715): NADH dehydrogenase (ubiquinone) Fe-S protein 6 [K03939]
* NDUFS7 (108399434): NADH dehydrogenase [ubiquinone] iron-sulfur protein 7, mitochondrial isoform X2 [K03940; EC 7.1.1.2]
* NDUFS8 (108405829): NADH dehydrogenase [ubiquinone] iron-sulfur protein 8, mitochondrial isoform X1 [K03941; EC 7.1.1.2]
* NDUFV1 (108405832): NADH dehydrogenase [ubiquinone] flavoprotein 1, mitochondrial [K03942; EC 7.1.1.2]
* NDUFV2 (108404353): NADH dehydrogenase [ubiquinone] flavoprotein 2, mitochondrial isoform X1 [K03943; EC 7.1.1.2]
* NDUFV3 (108392420): NADH dehydrogenase (ubiquinone) flavoprotein 3 [K03944]
* NDUFA1 (108386549): NADH dehydrogenase (ubiquinone) 1 alpha subcomplex subunit 1 [K03945]
* NDUFA2 (108392125): NADH dehydrogenase (ubiquinone) 1 alpha subcomplex subunit 2 [K03946]
* NDUFA3 (108403815): NADH dehydrogenase (ubiquinone) 1 alpha subcomplex subunit 3 [K03947]
* COXFA4L2 (108385815): NADH dehydrogenase (ubiquinone) 1 alpha subcomplex subunit 4 [K03948]
* COXFA4 (108395703): NADH dehydrogenase (ubiquinone) 1 alpha subcomplex subunit 4 [K03948]
* NDUFA5 (108384180): NADH dehydrogenase (ubiquinone) 1 alpha subcomplex subunit 5 [K03949]
* NDUFA6 (108387112): NADH dehydrogenase (ubiquinone) 1 alpha subcomplex subunit 6 [K03950]
* NDUFA7 (108387094): NADH dehydrogenase (ubiquinone) 1 alpha subcomplex subunit 7 [K03951]
* NDUFA8 (108405195): NADH dehydrogenase (ubiquinone) 1 alpha subcomplex subunit 8 [K03952]
* NDUFA9 (108400815): NADH dehydrogenase (ubiquinone) 1 alpha subcomplex subunit 9 [K03953]
* NDUFA10 (108387580): NADH dehydrogenase (ubiquinone) 1 alpha subcomplex subunit 10 [K03954]
* NDUFAB1 (108384650): NADH dehydrogenase (ubiquinone) 1 alpha/beta subcomplex 1, acyl-carrier protein [K03955]
* NDUFA11 (108409225): NADH dehydrogenase (ubiquinone) 1 alpha subcomplex subunit 11 [K03956]
* NDUFB1 (108395154): NADH dehydrogenase (ubiquinone) 1 beta subcomplex subunit 1 [K03957]
* NDUFB2 (108387835): NADH dehydrogenase (ubiquinone) 1 beta subcomplex subunit 2 [K03958]
* NDUFB3 (108404141): NADH dehydrogenase (ubiquinone) 1 beta subcomplex subunit 3 [K03959]
* NDUFB4 (108387218): NADH dehydrogenase (ubiquinone) 1 beta subcomplex subunit 4 [K03960]
* NDUFB5 (108386206): NADH dehydrogenase (ubiquinone) 1 beta subcomplex subunit 5 [K03961]
* NDUFB6 (108400822): NADH dehydrogenase (ubiquinone) 1 beta subcomplex subunit 6 [K03962]
* NDUFB7 (108393976): NADH dehydrogenase (ubiquinone) 1 beta subcomplex subunit 7 [K03963]
* NDUFB8 (118968885): NADH dehydrogenase (ubiquinone) 1 beta subcomplex subunit 8 [K03964]
* NDUFB9 (108392310): NADH dehydrogenase (ubiquinone) 1 beta subcomplex subunit 9 [K03965]
* NDUFB10 (108389266): NADH dehydrogenase (ubiquinone) 1 beta subcomplex subunit 10 [K03966]
* NDUFC1 (108398452): NADH dehydrogenase (ubiquinone) 1 subunit C1 [K03967]
* NDUFC2 (108393411): NADH dehydrogenase (ubiquinone) 1 subunit C2 [K03968]
* DRD1 (108397515): D(1A) dopamine receptor [K04144]
* DRD2 (108409056): D(2) dopamine receptor isoform X1 [K04145]
* GPR37 (108386680): prosaposin receptor [K04243]
* ADORA2A (108398879): adenosine receptor A2a [K04266]
* PRKACB (108408343): cAMP-dependent protein kinase catalytic subunit beta isoform X1 [K04345; EC 2.7.11.11]
* ATF4 (108397369): cyclic AMP-dependent transcription factor ATF-4 [K04374]
* MAPT (108398647): microtubule-associated protein tau isoform X1 [K04380]
* CASP9 (108407499): caspase-9 isoform X1 [K04399; EC 3.4.22.62]
* MAP3K5 (108401094): mitogen-activated protein kinase kinase kinase 5 isoform X1 [K04426; EC 2.7.11.25]
* MAPK8 (108384893): mitogen-activated protein kinase 8 isoform X1 [K04440; EC 2.7.11.24]
* MAPK10 (108385635): mitogen-activated protein kinase 10 isoform X4 [K04440; EC 2.7.11.24]
* MAPK9 (108396943): mitogen-activated protein kinase 9 isoform X1 [K04440; EC 2.7.11.24]
* TP53 (108404266): cellular tumor antigen p53 [K04451]
* 118974052: cellular tumor antigen p53 [K04451]
* DDIT3 (108409974): DNA damage-inducible transcript 3 protein [K04452]
* DDIT3 (140842979): DNA damage-inducible transcript 3 protein [K04452]
* CAMK2A (108385398): calcium/calmodulin-dependent protein kinase type II subunit alpha isoform X1 [K04515; EC 2.7.11.17]
* CAMK2B (108394027): calcium/calmodulin-dependent protein kinase type II subunit beta isoform X1 [K04515; EC 2.7.11.17]
* CAMK2G (108398760): calcium/calmodulin-dependent protein kinase type II subunit gamma isoform X1 [K04515; EC 2.7.11.17]
* CAMK2D (108400883): calcium/calmodulin-dependent protein kinase type II subunit delta isoform X1 [K04515; EC 2.7.11.17]
* SNCA (108385624): alpha-synuclein [K04528]
* UBE2L3 (108384630): ubiquitin-conjugating enzyme E2 L3 isoform X1 [K04552; EC 2.3.2.23]
* UBE2J2 (108409059): ubiquitin-conjugating enzyme E2 J2 isoform X2 [K04554; EC 2.3.2.23]
* UBE2G2 (108401575): ubiquitin-conjugating enzyme E2 G2 isoform X1 [K04555; EC 2.3.2.23]
* SEPTIN5 (108406878): septin-5 isoform X1 [K04557]
* SNCAIP (108399250): synphilin-1 [K04558]
* SOD1 (108398581): superoxide dismutase [Cu-Zn] [K04565; EC 1.15.1.1]
* BCL2L1 (108393091): bcl-2-like protein 1 isoform X1 [K04570]
* GNAI1 (108388509): guanine nucleotide-binding protein G(i) subunit alpha-1 isoform X1 [K04630]
* GNAI3 (108400984): guanine nucleotide-binding protein G(i) subunit alpha-3 [K04630]
* GNAI2 (108402874): guanine nucleotide-binding protein G(i) subunit alpha-2 [K04630]
* 108406177: guanine nucleotide-binding protein G(s) subunit alpha isoform X1 [K04632]
* 108406179: neuroendocrine secretory protein 55-like [K04632]
* 118970338: guanine nucleotide-binding protein G(s) subunit alpha isoforms XLas-like [K04632]
* GNAL (108405272): guanine nucleotide-binding protein G(olf) subunit alpha isoform X2 [K04633]
* ITPR1 (108395952): inositol 1,4,5-trisphosphate-gated calcium channel ITPR1 [K04958]
* ITPR2 (108403293): inositol 1,4,5-trisphosphate-gated calcium channel ITPR2 isoform X1 [K04959]
* ITPR3 (108402938): inositol 1,4,5-trisphosphate-gated calcium channel ITPR3 isoform X2 [K04960]
* RYR3 (108400973): ryanodine receptor 3 isoform X1 [K04963]
* SLC6A3 (108400617): LOW QUALITY PROTEIN: sodium-dependent dopamine transporter [K05036]
* UCHL1 (108391552): ubiquitin carboxyl-terminal hydrolase isozyme L1 [K05611; EC 3.4.19.12]
* NFE2L2 (108400621): nuclear factor erythroid 2-related factor 2 isoform X2 [K05638]
* PARK7 (108391155): Parkinson disease protein 7 [K05687; EC 3.5.1.124]
* PINK1 (108398638): serine/threonine-protein kinase PINK1, mitochondrial [K05688; EC 2.7.11.1]
* VDAC1 (108410239): non-selective voltage-gated ion channel VDAC1 [K05862]
* SLC25A5 (108386810): ADP/ATP translocase 2 [K05863]
* SLC25A6 (108389683): ADP/ATP translocase 3 [K05863]
* SLC25A31 (108396047): ADP/ATP translocase 4 [K05863]
* SLC25A4 (108410160): ADP/ATP translocase 1 [K05863]
* MFN2 (108385721): mitofusin-2 [K06030; EC 3.6.5.-]
* ADRM1 (108399159): 26S proteasome regulatory subunit N13 [K06691]
* PSMD9 (108390395): 26S proteasome regulatory subunit N4 [K06693]
* 108383375: tubulin alpha-1B chain [K07374]
* 108383873: LOW QUALITY PROTEIN: tubulin alpha chain-like 3 [K07374]
* 108389250: tubulin alpha-3 chain [K07374]
* TUBA4B (108392479): LOW QUALITY PROTEIN: putative tubulin-like protein alpha-4B [K07374]
* 108393012: tubulin alpha-1C chain [K07374]
* 108393018: tubulin alpha-1A chain isoform X1 [K07374]
* TUBA4A (108395345): tubulin alpha-4A chain isoform X1 [K07374]
* TUBA8 (108396850): tubulin alpha-8 chain isoform X2 [K07374]
* TUBAL3 (140845628): LOW QUALITY PROTEIN: tubulin alpha chain-like 3 [K07374]
* 140846613: tubulin alpha [K07374]
* 140848090: tubulin alpha [K07374]
* TUBB2A (108386956): tubulin beta-2A chain [K07375]
* TUBB4B (108389038): tubulin beta-4B chain [K07375]
* TUBB6 (108394512): tubulin beta-6 chain [K07375]
* TUBB3 (108398332): tubulin beta-3 chain [K07375]
* TUBB1 (108406181): tubulin beta-1 chain [K07375]
* TUBB4A (108406203): tubulin beta-4A chain [K07375]
* TUBB (108409077): tubulin beta chain [K07375]
* 118973962: tubulin beta chain [K07375]
* 140846692: tubulin beta [K07375]
* 140846824: tubulin beta [K07375]
* ADCY5 (108396721): adenylate cyclase type 5 isoform X4 [K08045; EC 4.6.1.1]
* SLC18A2 (108383434): synaptic vesicular amine transporter [K08155]
* SLC18A1 (108384238): chromaffin granule amine transporter [K08155]
* HTRA2 (108402276): serine protease HTRA2, mitochondrial [K08669; EC 3.4.21.108]
* 108393483: cytochrome c-like [K08738]
* CYCS (108396077): cytochrome c [K08738]
* UBB (108384536): polyubiquitin-B [K08770]
* UBC (108391484): polyubiquitin-C [K08770]
* LRRK2 (108393528): leucine-rich repeat serine/threonine-protein kinase 2 [K08844; EC 2.7.11.1]
* ERN1 (108400975): serine/threonine-protein kinase/endoribonuclease IRE1 isoform X1 [K08852; EC 2.7.11.1, 3.1.26.-]
* EIF2AK3 (108410297): eukaryotic translation initiation factor 2-alpha kinase 3 isoform X1 [K08860; EC 2.7.11.1]
* XBP1 (108408450): LOW QUALITY PROTEIN: X-box-binding protein 1 [K09027]
* ATF6 (108406222): cyclic AMP-dependent transcription factor ATF-6 alpha [K09054]
* TRAP1 (108406384): heat shock protein 75 kDa, mitochondrial [K09488]
* HSPA5 (108398314): endoplasmic reticulum chaperone BiP [K09490; EC 5.6.1.10]
* PPIF (108393494): peptidyl-prolyl cis-trans isomerase F, mitochondrial isoform X1 [K09565; EC 5.2.1.8]
* KIF5C (108399066): kinesin heavy chain [K10396; EC 5.6.1.3]
* KIF5B (108409940): kinesin-1 heavy chain [K10396; EC 5.6.1.3]
* KIF5A (108409980): kinesin heavy chain isoform X3 [K10396; EC 5.6.1.3]
* KLC3 (108391019): kinesin light chain [K10407]
* KLC2 (108394846): kinesin light chain [K10407]
* KLC4 (108395049): kinesin light chain [K10407]
* KLC1 (108401069): kinesin light chain [K10407]
* KEAP1 (108383556): kelch-like ECH-associated protein 1 [K10456]
* UBE2G1 (108393871): ubiquitin-conjugating enzyme E2 G1 [K10575; EC 2.3.2.23]
* UBE2J1 (108400359): ubiquitin-conjugating enzyme E2 J1 [K10578; EC 2.3.2.23]
* UBA7 (108402847): LOW QUALITY PROTEIN: ubiquitin-like modifier-activating enzyme 7 [K10698; EC 6.2.1.45]
* SEM1 (108407376): 26 proteasome complex subunit DSS1 [K10881]
* NDUFB11 (108398833): NADH dehydrogenase (ubiquinone) 1 beta subcomplex subunit 11 [K11351]
* NDUFA12 (108393582): NADH dehydrogenase (ubiquinone) 1 alpha subcomplex subunit 12 [K11352]
* NDUFA13 (108395100): NADH dehydrogenase (ubiquinone) 1 alpha subcomplex subunit 13 [K11353]
* SLC39A2 (108390255): solute carrier family 39 (zinc transporter), member 1/2/3 [K14709]
* SLC39A3 (108393265): solute carrier family 39 (zinc transporter), member 1/2/3 [K14709]
* SLC39A1 (108408209): solute carrier family 39 (zinc transporter), member 1/2/3 [K14709]
* SLC39A4 (108407738): zinc transporter ZIP4 isoform X1 [K14710]
* SLC39A5 (108387160): solute carrier family 39 (zinc transporter), member 5 [K14711]
* SLC39A6 (108405452): solute carrier family 39 (zinc transporter), member 6 [K14712]
* SLC39A7 (108396316): solute carrier family 39 (zinc transporter), member 7 [K14713]
* SLC39A8 (108391708): solute carrier family 39 (zinc transporter), member 8 [K14714]
* SLC39A9 (108393759): solute carrier family 39 (zinc transporter), member 9 [K14715]
* SLC39A10 (108397068): solute carrier family 39 (zinc transporter), member 10 [K14716]
* SLC39A13 (108383734): solute carrier family 39 (zinc transporter), member 13 [K14719]
* SLC39A14 (108393195): solute carrier family 39 (zinc transporter), member 14 [K14720]
* VDAC2 (108393309): non-selective voltage-gated ion channel VDAC2 [K15040]
* VDAC3 (108399800): non-selective voltage-gated ion channel VDAC3 isoform X1 [K15041]
* 118968497: voltage-dependent anion-selective channel protein 3-like [K15041]
* MCU (108394930): calcium uniporter protein, mitochondrial isoform X1 [K20858]
* DUSP1 (108398732): dual specificity protein phosphatase 1 [K21278; EC 3.1.3.16, 3.1.3.48]
* MFN1 (108407378): mitofusin-1 [K21356; EC 3.6.5.-]
* SLC11A2 (108401554): natural resistance-associated macrophage protein 2 isoform X1 [K21398]
